A KEGG organism pathway
Organism: Pollicipes pollicipes (gooseneck barnacle) (Eukaryotes > Animals > other Arthropods > Crustaceans)
Projected from a reference pathway through KEGG orthologs, so not all of it need apply to this organism.

Interactions and regulation (reference wiring, genes placed by orthology):
- Key: -> activation, -| inhibition, => induced expression, =| repressed expression, --- binding, -+- dissociation, ..> indirect effect, -/- lost interaction, ... state change.
- 119099847 [PABPC]/119102524 [PABPC]/119103679 [PABPC] --- 119107229 [TOB]/119113705 [TOB]
- 119099847 [PABPC]/119102524 [PABPC]/119103679 [PABPC] -> 119107642 [PAN3] (binding/association)

Genes:
- Pfk (119103300): ATP-dependent 6-phosphofructokinase-like [K00850; EC 2.7.1.11]
- 119098967: LOW QUALITY PROTEIN: polyribonucleotide nucleotidyltransferase 1, mitochondrial-like [K00962; EC 2.7.7.8]
- 119099121: polyribonucleotide nucleotidyltransferase 1, mitochondrial-like [K00962; EC 2.7.7.8]
- 119099180: polyribonucleotide nucleotidyltransferase 1, mitochondrial-like [K00962; EC 2.7.7.8]
- 119111818: pre-piRNA 3'-exonuclease trimmer-like isoform X1 [K01148; EC 3.1.13.4]
- 119113555: poly(A)-specific ribonuclease PARN-like [K01148; EC 3.1.13.4]
- 119113556: poly(A)-specific ribonuclease PARN-like [K01148; EC 3.1.13.4]
- 119110686: enolase-like isoform X1 [K01689; EC 4.2.1.11]
- 119110726: LOW QUALITY PROTEIN: enolase-like [K01689; EC 4.2.1.11]
- 119089316: terminal nucleotidyltransferase 4B-like [K03514; EC 2.7.7.19]
- 119106382: terminal nucleotidyltransferase 4B-like [K03514; EC 2.7.7.19]
- Rrp45 (119111813): exosome complex component RRP45 [K03678]
- Rrp4 (119103661): exosome complex component RRP4 [K03679]
- Hsc70-5 (119109094): molecular chaperone DnaK [K04043]
- 119109488: heat shock protein 60A-like [K04077; EC 5.6.1.7]
- 119109495: LOW QUALITY PROTEIN: heat shock protein 60A-like [K04077; EC 5.6.1.7]
- 119111535: CCR4-NOT transcription complex subunit 4-like [K10643; EC 2.3.2.27]
- 119111538: CCR4-NOT transcription complex subunit 4-like [K10643; EC 2.3.2.27]
- 119090648: LOW QUALITY PROTEIN: exosome complex component RRP41-like [K11600]
- 119107642: PAN2-PAN3 deadenylation complex subunit pan3-like [K12572]
- Not3 (119114019): CCR4-NOT transcription complex subunit 3 [K12580]
- 119098349: LOW QUALITY PROTEIN: m7GpppX diphosphatase-like [K12584; EC 3.6.1.59]
- Dcps (119098569): m7GpppX diphosphatase-like [K12584; EC 3.6.1.59]
- Dis3 (119091847): exosome complex exonuclease DIS3/RRP44 [K12585; EC 3.1.13.-]
- 119105994: exosome complex component MTR3 [K12587]
- Rrp42 (119105784): exosome complex component RRP42 [K12589]
- Rrp46 (119093447): exosome complex component RRP46 [K12590]
- Rrp47 (119093847): exosome complex protein LRP1 [K12592]
- 119104795: protein AIR1/2 [K12597]
- 119096280: exosome RNA helicase MTR4-like [K12598; EC 5.6.2.6]
- 119097008: exosome RNA helicase MTR4-like [K12598; EC 5.6.2.6]
- 119108216: helicase SKI2W-like [K12599; EC 5.6.2.6]
- 119108270: helicase SKI2W-like isoform X1 [K12599; EC 5.6.2.6]
- 119111574: superkiller protein 3 [K12600]
- 119112114: WD repeat-containing protein 61 [K12602]
- 119104466: CCR4-NOT transcription complex subunit 6-like [K12603; EC 3.1.13.4]
- 119090103: CCR4-NOT transcription complex subunit 1-like [K12604]
- 119105562: LOW QUALITY PROTEIN: CCR4-NOT transcription complex subunit 1-like [K12604]
- 119103953: CCR4-NOT transcription complex subunit 2 [K12605]
- 119110819: mRNA-decapping enzyme 1A [K12610; EC 3.-.-.-]
- 119108957: mRNA-decapping enzyme 1B [K12611; EC 3.-.-.-]
- 119098193: m7GpppN-mRNA hydrolase-like [K12613; EC 3.6.1.62]
- me31B (119092562): ATP-dependent RNA helicase me31b-like [K12614; EC 5.6.2.7]
- Edc3 (119101540): enhancer of mRNA-decapping protein 3 [K12615]
- 119098425: 5'-3' exoribonuclease 1-like [K12618; EC 3.1.13.-]
- 119106505: 5'-3' exoribonuclease 2-like [K12619; EC 3.1.13.-]
- 119111963: 5'-3' exoribonuclease 2-like [K12619; EC 3.1.13.-]
- 119100217: LOW QUALITY PROTEIN: U6 snRNA-associated Sm-like protein LSm2 [K12621]
- 119100729: U6 snRNA-associated Sm-like protein LSm2 [K12621]
- 119091706: U6 snRNA-associated Sm-like protein LSm3 [K12622]
- 119091778: U6 snRNA-associated Sm-like protein LSm3 [K12622]
- 119092108: U6 snRNA-associated Sm-like protein LSm4 [K12623]
- 119098767: U6 snRNA-associated Sm-like protein LSm5 [K12624]
- 119099210: U6 snRNA-associated Sm-like protein LSm5 [K12624]
- 119095507: U6 snRNA-associated Sm-like protein LSm6 [K12625]
- 119106929: U6 snRNA-associated Sm-like protein LSm6 [K12625]
- LSm7 (119104559): U6 snRNA-associated Sm-like protein LSm7 isoform X1 [K12626]
- 119106986: U6 snRNA-associated Sm-like protein LSm8 [K12627]
- 119113938: U6 snRNA-associated Sm-like protein LSm8 [K12627]
- 119114029: U6 snRNA-associated Sm-like protein LSm8 [K12627]
- 119099847: polyadenylate-binding protein 4-like [K13126]
- 119102524: polyadenylate-binding protein 4-like [K13126]
- 119103679: polyadenylate-binding protein 4-like [K13126]
- 119110045: LOW QUALITY PROTEIN: ATP-dependent DNA/RNA helicase DHX36-like [K14442; EC 5.6.2.6]
- 119107229: protein BTG2-like [K14443]
- 119113705: protein Tob1-like [K14443]
- 119109027: DIS3-like exonuclease 1 [K18681; EC 3.1.13.-]

The pathway described above: RNA degradation - Pollicipes pollicipes (gooseneck barnacle)
KEGG pathway ppoi03018
Class: Genetic Information Processing > Folding, sorting and degradation
